# Sulfur relay system - Streptomyces hawaiiensis
KEGG pathway shaw04122
Organism: Streptomyces hawaiiensis (Prokaryotes > Bacteria > Actinomycetota > Streptomyces)
Derived from the reference map by orthology, which does not show that the pathway is active here.
Only part of this genome's gene assignments is listed here.
Class: Genetic Information Processing > Folding, sorting and degradation

Ubiquitin and ubiquitin-like proteins (Ubls) are signalling messengers that control many cellular functions, such as cell proliferation, apoptosis, and DNA repair. It is suggested that Ub-protein modification evolved from prokaryotic sulfurtransfer systems. Molybdenum cofactor (Moco) and thiamin are sulfur-containing cofactors whose biosynthesis includes a key sulfur transfer step that uses unique sulfur carrier proteins, MoaD and ThiS. Ubiquitin, MoaD, and ThiS are all structurally related proteins whose C-termini are activated through adenylation by homologous E1-like enzymes. s2T biosynthesis may share similar chemistry with Moco and thiamin synthesis. In Saccharomyces cerevisiae, Urm1 and Uba4 function as part of a ubl protein conjugation system, though they have sequence homology to bacterial sulfur-transfer enzymes and the ability to function in sulfur transfer.

Genes
thiS (CEB94_11435): sulfur carrier protein [K03154]
moaC (CEB94_17355): cyclic pyranopterin monophosphate synthase [K03637; EC 4.6.1.17]
cysM (CEB94_15840): [CysO sulfur-carrier protein]-thiocarboxylate-dependent cysteine synthase [K21148; EC 2.5.1.113]
